Glyoxylate cycle in Vibrio ichthyoenteri ATCC 700023

Class: Carbohydrate metabolism. Proteins placed by automatic annotation (unreviewed entries).

Sub-pathway: (S)-malate from isocitrate
Step 2 of 2: malate synthase (EC 2.3.3.9). Genes: VII00023_09790 (F9RW66)
  glyoxylate + acetyl-CoA + H2O = (S)-malate + CoA + H(+) [RHEA:18181]
